N(7)-methylguanine-tRNA biosynthesis in Paralysiella testudinis

Class: tRNA modification. Proteins placed by automatic annotation (unreviewed entries).

Member: tRNA (guanine(46)-N(7))-methyltransferase (EC 2.1.1.33). Genes: trmB (JQU52_07120, A0A892ZQQ3)
  guanosine(46) in tRNA + S-adenosyl-L-methionine = N(7)-methylguanosine(46) in tRNA + S-adenosyl-L-homocysteine [RHEA:42708]
